A KEGG organism pathway
Organism: Thermoanaerobacter sp. X514 (Prokaryotes > Bacteria > Clostridia > Thermoanaerobacter)
Projected from a reference pathway through KEGG orthologs, so not all of it need apply to this organism.

## Interactions and regulation (reference wiring, genes placed by orthology)
* Key: -> activation, -| inhibition, => induced expression, =| repressed expression, --- binding, -+- dissociation, ..> indirect effect, -/- lost interaction, ... state change.
* Teth514_1382 [moaD] --- Teth514_1383 [moeB]
* Teth514_1164 [iscS]/Teth514_0772 [iscS]/Teth514_2025 [iscS] -> Teth514_1383 [moeB]
* Teth514_1164 [iscS]/Teth514_0772 [iscS]/Teth514_2025 [iscS] -> Teth514_2024 [thiI]
* Teth514_2024 [thiI] --- Teth514_1158 [thiF]
* Teth514_1160 [thiS] -> Teth514_1158 [thiF]

## Genes
* Teth514_1164: Cysteine desulfurase [K04487; EC 2.8.1.7]
* Teth514_0772: Cysteine desulfurase [K04487; EC 2.8.1.7]
* Teth514_2025: aminotransferase, class V [K04487; EC 2.8.1.7]
* Teth514_1486: tRNA (5-methylaminomethyl-2-thiouridylate)-methyltransferase [K00566; EC 2.8.1.13]
* Teth514_0773: tRNA (5-methylaminomethyl-2-thiouridylate)-methyltransferase [K00566; EC 2.8.1.13]
* Teth514_1392: molybdenum cofactor biosynthesis protein A [K03639; EC 4.1.99.22]
* Teth514_1382: thiamineS protein [K03636]
* Teth514_1383: UBA/THIF-type NAD/FAD binding protein [K21029; EC 2.7.7.80]
* Teth514_1393: molybdenum cofactor biosynthesis protein C [K03637; EC 4.6.1.17]
* Teth514_2024: thiamine biosynthesis/tRNA modification protein ThiI [K03151; EC 2.8.1.4]
* Teth514_1160: thiamineS protein [K03154]
* Teth514_1158: thiamine biosynthesis protein ThiF [K03148; EC 2.7.7.73]

Name of this pathway: Sulfur relay system - Thermoanaerobacter sp. X514
KEGG pathway tex04122
Class: Genetic Information Processing > Folding, sorting and degradation
